A KEGG organism pathway
Organism: Trichoplusia ni (cabbage looper) (Eukaryotes > Animals > Insects > Lepidoptera)
Genes are placed on KEGG's reference pathway by orthology. The organism may not use every step.

Reaction sequence 1:
Step 1: Acetyl-[acyl-carrier protein] + Malonyl-[acyl-carrier protein] => Acetoacetyl-[acp]. Acetyl-[acyl-carrier protein] + Malonyl-[acyl-carrier protein] <=> Acetoacetyl-[acp] + CO2 + Acyl-carrier protein (R04355, EC 2.3.1.179, 2.3.1.85). Catalysed by fatty acid synthase, animal type: 113495949, FASN1 (113498344), FASN3 (113502875), 113502960, 113503009; 3-oxoacyl-[acyl-carrier-protein] synthase II: 113491726.
Step 2: Acetoacetyl-[acp] <=> (3R)-3-Hydroxybutanoyl-[acyl-carrier protein]. (3R)-3-Hydroxybutanoyl-[acyl-carrier protein] + NADP+ <=> Acetoacetyl-[acp] + NADPH + H+ (R04533, EC 2.3.1.85). Catalysed by fatty acid synthase, animal type: 113495949, FASN1, FASN3, 113502960, 113503009.
Step 3: (3R)-3-Hydroxybutanoyl-[acyl-carrier protein] <=> But-2-enoyl-[acyl-carrier protein]. (3R)-3-Hydroxybutanoyl-[acyl-carrier protein] <=> But-2-enoyl-[acyl-carrier protein] + H2O (R04428, EC 2.3.1.85). Catalysed by fatty acid synthase, animal type: 113495949, FASN1, FASN3, 113502960, 113503009.
Step 4: But-2-enoyl-[acyl-carrier protein] <=> Butyryl-[acp]. Butyryl-[acp] + NADP+ <=> But-2-enoyl-[acyl-carrier protein] + NADPH + H+ (R04430, EC 2.3.1.85, 1.3.1.-). Catalysed by fatty acid synthase, animal type: 113495949, FASN1, FASN3, 113502960, 113503009; mitochondrial enoyl-[acyl-carrier protein] reductase / trans-2-enoyl-CoA reductase: 113500303.
Step 5: Butyryl-[acp] + Malonyl-[acyl-carrier protein] => 3-Oxohexanoyl-[acp]. Butyryl-[acp] + Malonyl-[acyl-carrier protein] <=> 3-Oxohexanoyl-[acp] + CO2 + Acyl-carrier protein (R04952, EC 2.3.1.179, 2.3.1.85). Catalysed by fatty acid synthase, animal type: 113495949, FASN1, FASN3, 113502960, 113503009; 3-oxoacyl-[acyl-carrier-protein] synthase II: 113491726.
Step 6: 3-Oxohexanoyl-[acp] <=> (3R)-3-Hydroxyhexanoyl-[acyl-carrier protein]. (3R)-3-Hydroxyhexanoyl-[acyl-carrier protein] + NADP+ <=> 3-Oxohexanoyl-[acp] + NADPH + H+ (R04953, EC 2.3.1.85). Catalysed by fatty acid synthase, animal type: 113495949, FASN1, FASN3, 113502960, 113503009.
Step 7: (3R)-3-Hydroxyhexanoyl-[acyl-carrier protein] <=> trans-Hex-2-enoyl-[acp]. (3R)-3-Hydroxyhexanoyl-[acyl-carrier protein] <=> trans-Hex-2-enoyl-[acp] + H2O (R04954, EC 2.3.1.85). Catalysed by fatty acid synthase, animal type: 113495949, FASN1, FASN3, 113502960, 113503009.
Step 8: trans-Hex-2-enoyl-[acp] <=> Hexanoyl-[acp]. Hexanoyl-[acp] + NADP+ <=> trans-Hex-2-enoyl-[acp] + NADPH + H+ (R04956, EC 2.3.1.85, 1.3.1.-). Catalysed by fatty acid synthase, animal type: 113495949, FASN1, FASN3, 113502960, 113503009; mitochondrial enoyl-[acyl-carrier protein] reductase / trans-2-enoyl-CoA reductase: 113500303.
Step 9: Hexanoyl-[acp] + Malonyl-[acyl-carrier protein] => 3-Oxooctanoyl-[acp]. Hexanoyl-[acp] + Malonyl-[acyl-carrier protein] <=> 3-Oxooctanoyl-[acp] + CO2 + Acyl-carrier protein (R04957, EC 2.3.1.179, 2.3.1.85). Catalysed by fatty acid synthase, animal type: 113495949, FASN1, FASN3, 113502960, 113503009; 3-oxoacyl-[acyl-carrier-protein] synthase II: 113491726.
Step 10: 3-Oxooctanoyl-[acp] <=> (3R)-3-Hydroxyoctanoyl-[acyl-carrier protein]. (3R)-3-Hydroxyoctanoyl-[acyl-carrier protein] + NADP+ <=> 3-Oxooctanoyl-[acp] + NADPH + H+ (R04536, EC 2.3.1.85). Catalysed by fatty acid synthase, animal type: 113495949, FASN1, FASN3, 113502960, 113503009.
Step 11: (3R)-3-Hydroxyoctanoyl-[acyl-carrier protein] <=> trans-Oct-2-enoyl-[acp]. (3R)-3-Hydroxyoctanoyl-[acyl-carrier protein] <=> trans-Oct-2-enoyl-[acp] + H2O (R04537, EC 2.3.1.85). Catalysed by fatty acid synthase, animal type: 113495949, FASN1, FASN3, 113502960, 113503009.
Step 12: trans-Oct-2-enoyl-[acp] <=> Octanoyl-[acp]. Octanoyl-[acp] + NADP+ <=> trans-Oct-2-enoyl-[acp] + NADPH + H+ (R04959, EC 2.3.1.85, 1.3.1.-). Catalysed by fatty acid synthase, animal type: 113495949, FASN1, FASN3, 113502960, 113503009; mitochondrial enoyl-[acyl-carrier protein] reductase / trans-2-enoyl-CoA reductase: 113500303.
Step 13: Octanoyl-[acp] + Malonyl-[acyl-carrier protein] => 3-Oxodecanoyl-[acp]. Octanoyl-[acp] + Malonyl-[acyl-carrier protein] <=> 3-Oxodecanoyl-[acp] + CO2 + Acyl-carrier protein (R04960, EC 2.3.1.179, 2.3.1.85). Catalysed by fatty acid synthase, animal type: 113495949, FASN1, FASN3, 113502960, 113503009; 3-oxoacyl-[acyl-carrier-protein] synthase II: 113491726.
Step 14: 3-Oxodecanoyl-[acp] <=> (3R)-3-Hydroxydecanoyl-[acyl-carrier protein]. (3R)-3-Hydroxydecanoyl-[acyl-carrier protein] + NADP+ <=> 3-Oxodecanoyl-[acp] + NADPH (R04534, EC 2.3.1.85). Catalysed by fatty acid synthase, animal type: 113495949, FASN1, FASN3, 113502960, 113503009.
Step 15: (3R)-3-Hydroxydecanoyl-[acyl-carrier protein] <=> trans-Dec-2-enoyl-[acp]. (3R)-3-Hydroxydecanoyl-[acyl-carrier protein] <=> trans-Dec-2-enoyl-[acp] + H2O (R04535, EC 2.3.1.85). Catalysed by fatty acid synthase, animal type: 113495949, FASN1, FASN3, 113502960, 113503009.
Step 16: trans-Dec-2-enoyl-[acp] <=> Decanoyl-[acp]. Decanoyl-[acp] + NADP+ <=> trans-Dec-2-enoyl-[acp] + NADPH + H+ (R04962, EC 2.3.1.85, 1.3.1.-). Catalysed by fatty acid synthase, animal type: 113495949, FASN1, FASN3, 113502960, 113503009; mitochondrial enoyl-[acyl-carrier protein] reductase / trans-2-enoyl-CoA reductase: 113500303.
Step 17: Decanoyl-[acp] + Malonyl-[acyl-carrier protein] => 3-Oxododecanoyl-[acp]. Decanoyl-[acp] + Malonyl-[acyl-carrier protein] <=> 3-Oxododecanoyl-[acp] + CO2 + Acyl-carrier protein (R04963, EC 2.3.1.179, 2.3.1.85). Catalysed by fatty acid synthase, animal type: 113495949, FASN1, FASN3, 113502960, 113503009; 3-oxoacyl-[acyl-carrier-protein] synthase II: 113491726.
Step 18: 3-Oxododecanoyl-[acp] <=> (3R)-3-Hydroxydodecanoyl-[acyl-carrier protein]. (3R)-3-Hydroxydodecanoyl-[acyl-carrier protein] + NADP+ <=> 3-Oxododecanoyl-[acp] + NADPH + H+ (R04964, EC 2.3.1.85). Catalysed by fatty acid synthase, animal type: 113495949, FASN1, FASN3, 113502960, 113503009.
Step 19: (3R)-3-Hydroxydodecanoyl-[acyl-carrier protein] <=> trans-Dodec-2-enoyl-[acp]. (3R)-3-Hydroxydodecanoyl-[acyl-carrier protein] <=> trans-Dodec-2-enoyl-[acp] + H2O (R04965, EC 2.3.1.85). Catalysed by fatty acid synthase, animal type: 113495949, FASN1, FASN3, 113502960, 113503009.
Step 20: trans-Dodec-2-enoyl-[acp] <=> Dodecanoyl-[acyl-carrier protein]. Dodecanoyl-[acyl-carrier protein] + NADP+ <=> trans-Dodec-2-enoyl-[acp] + NADPH + H+ (R04725, EC 2.3.1.85, 1.3.1.-). Catalysed by fatty acid synthase, animal type: 113495949, FASN1, FASN3, 113502960, 113503009; mitochondrial enoyl-[acyl-carrier protein] reductase / trans-2-enoyl-CoA reductase: 113500303.
Step 21: Dodecanoyl-[acyl-carrier protein] + Malonyl-[acyl-carrier protein] => 3-Oxotetradecanoyl-[acp]. Dodecanoyl-[acyl-carrier protein] + Malonyl-[acyl-carrier protein] <=> 3-Oxotetradecanoyl-[acp] + CO2 + Acyl-carrier protein (R04726, EC 2.3.1.179, 2.3.1.85). Catalysed by fatty acid synthase, animal type: 113495949, FASN1, FASN3, 113502960, 113503009; 3-oxoacyl-[acyl-carrier-protein] synthase II: 113491726.
Step 22: 3-Oxotetradecanoyl-[acp] <=> (3R)-3-Hydroxytetradecanoyl-[acyl-carrier protein]. (3R)-3-Hydroxytetradecanoyl-[acyl-carrier protein] + NADP+ <=> 3-Oxotetradecanoyl-[acp] + NADPH + H+ (R04566, EC 2.3.1.85). Catalysed by fatty acid synthase, animal type: 113495949, FASN1, FASN3, 113502960, 113503009.
Step 23: (3R)-3-Hydroxytetradecanoyl-[acyl-carrier protein] <=> trans-Tetradec-2-enoyl-[acp]. (3R)-3-Hydroxytetradecanoyl-[acyl-carrier protein] <=> trans-Tetradec-2-enoyl-[acp] + H2O (R04568, EC 2.3.1.85). Catalysed by fatty acid synthase, animal type: 113495949, FASN1, FASN3, 113502960, 113503009.
Step 24: trans-Tetradec-2-enoyl-[acp] <=> Tetradecanoyl-[acp]. Tetradecanoyl-[acp] + NADP+ <=> trans-Tetradec-2-enoyl-[acp] + NADPH + H+ (R04967, EC 2.3.1.85, 1.3.1.-). Catalysed by fatty acid synthase, animal type: 113495949, FASN1, FASN3, 113502960, 113503009; mitochondrial enoyl-[acyl-carrier protein] reductase / trans-2-enoyl-CoA reductase: 113500303.
Step 25: Tetradecanoyl-[acp] + Malonyl-[acyl-carrier protein] => 3-Oxohexadecanoyl-[acp]. Tetradecanoyl-[acp] + Malonyl-[acyl-carrier protein] <=> 3-Oxohexadecanoyl-[acp] + CO2 + Acyl-carrier protein (R04968, EC 2.3.1.179, 2.3.1.85). Catalysed by fatty acid synthase, animal type: 113495949, FASN1, FASN3, 113502960, 113503009; 3-oxoacyl-[acyl-carrier-protein] synthase II: 113491726.
Step 26: 3-Oxohexadecanoyl-[acp] <=> (3R)-3-Hydroxypalmitoyl-[acyl-carrier protein]. (3R)-3-Hydroxypalmitoyl-[acyl-carrier protein] + NADP+ <=> 3-Oxohexadecanoyl-[acp] + NADPH + H+ (R04543, EC 2.3.1.85). Catalysed by fatty acid synthase, animal type: 113495949, FASN1, FASN3, 113502960, 113503009.
Step 27: (3R)-3-Hydroxypalmitoyl-[acyl-carrier protein] <=> trans-Hexadec-2-enoyl-[acp]. (3R)-3-Hydroxypalmitoyl-[acyl-carrier protein] <=> trans-Hexadec-2-enoyl-[acp] + H2O (R04544, EC 2.3.1.85). Catalysed by fatty acid synthase, animal type: 113495949, FASN1, FASN3, 113502960, 113503009.
Step 28: trans-Hexadec-2-enoyl-[acp] <=> Hexadecanoyl-[acp]. Hexadecanoyl-[acp] + NADP+ <=> trans-Hexadec-2-enoyl-[acp] + NADPH + H+ (R04970, EC 2.3.1.85, 1.3.1.-). Catalysed by fatty acid synthase, animal type: 113495949, FASN1, FASN3, 113502960, 113503009; mitochondrial enoyl-[acyl-carrier protein] reductase / trans-2-enoyl-CoA reductase: 113500303.

Reaction sequence 2:
Step 1: Acetyl-CoA <=> Malonyl-CoA. ATP + Acetyl-CoA + HCO3- <=> ADP + Orthophosphate + Malonyl-CoA (R00742, EC 6.4.1.2). Catalysed by acetyl-CoA carboxylase / biotin carboxylase 1: ACC (113498903).
Step 2: Malonyl-CoA => Malonyl-[acyl-carrier protein]. Malonyl-CoA + Acyl-carrier protein <=> CoA + Malonyl-[acyl-carrier protein] (R01626, EC 2.3.1.39, 2.3.1.85). Catalysed by [acyl-carrier-protein] S-malonyltransferase: beg (113500975); fatty acid synthase, animal type: 113495949, FASN1, FASN3, 113502960, 113503009.
Step 3: From the substrate of step 1: Acetyl-CoA => Acetyl-[acyl-carrier protein]. Acetyl-CoA + Acyl-carrier protein <=> CoA + Acetyl-[acyl-carrier protein] (R01624, EC 2.3.1.85). Catalysed by fatty acid synthase, animal type: 113495949, FASN1, FASN3, 113502960, 113503009.
Step 4: Acetyl-[acyl-carrier protein] + Malonyl-[acyl-carrier protein] => Acetoacetyl-[acp]. Reaction R04355 (113495949, FASN1, FASN3, 113502960, 113503009, 113491726), as in step 1 of reaction sequence 1.

Further reactions:
  Hexadecanoic acid => Palmitoyl-CoA. ATP + Hexadecanoic acid + CoA <=> AMP + Palmitoyl-CoA + Diphosphate (R01280, EC 6.2.1.3). Catalysed by long-chain-fatty-acid---CoA ligase: 113491865, Acsl (113493061); long-chain-fatty-acid---CoA ligase: 113496566.
  Acyl-[acyl-carrier protein] + Malonyl-[acyl-carrier protein] => 3-Oxoacyl-[acyl-carrier protein]. Acyl-[acyl-carrier protein] + Malonyl-[acyl-carrier protein] <=> 3-Oxoacyl-[acyl-carrier protein] + CO2 + Acyl-carrier protein (R02768, EC 2.3.1.179). Catalysed by 3-oxoacyl-[acyl-carrier-protein] synthase II: 113491726.
  trans-2,3-Dehydroacyl-[acyl-carrier protein] <=> Acyl-[acyl-carrier protein]. Acyl-[acyl-carrier protein] + NADP+ <=> trans-2,3-Dehydroacyl-[acyl-carrier protein] + NADPH + H+ (R01404, EC 1.3.1.-). Catalysed by fatty acid synthase, animal type: 113495949, FASN1, FASN3, 113502960, 113503009; mitochondrial enoyl-[acyl-carrier protein] reductase / trans-2-enoyl-CoA reductase: 113500303.
  Hexadecanoyl-[acp] + Malonyl-[acyl-carrier protein] => 3-Oxostearoyl-[acp]. Hexadecanoyl-[acp] + Malonyl-[acyl-carrier protein] <=> 3-Oxostearoyl-[acp] + Acyl-carrier protein + CO2 (R07762, EC 2.3.1.179). Catalysed by 3-oxoacyl-[acyl-carrier-protein] synthase II: 113491726.
  Tetradecanoyl-[acp] => Tetradecanoic acid. Tetradecanoyl-[acp] + H2O <=> Acyl-carrier protein + Tetradecanoic acid (R08159, EC 3.1.2.14). Catalysed by fatty acid synthase, animal type: 113495949, FASN1, FASN3, 113502960, 113503009.
  Hexadecanoyl-[acp] => Hexadecanoic acid. Hexadecanoyl-[acp] + H2O <=> Acyl-carrier protein + Hexadecanoic acid (R01706, EC 2.3.1.85). Catalysed by fatty acid synthase, animal type: 113495949, FASN1, FASN3, 113502960, 113503009.
  Malonyl-CoA + Acetyl-CoA => Long-chain fatty acid. Acetyl-CoA + n Malonyl-CoA + 2n NADPH + 2n H+ <=> Long-chain fatty acid + n CO2 + 2n NADP+ + (n+1) CoA + n H2O (R05188, EC 2.3.1.85). Catalysed by fatty acid synthase, animal type: 113495949, FASN1, FASN3, 113502960, 113503009.
  Long-chain fatty acid => Long-chain acyl-CoA. ATP + Long-chain fatty acid + CoA <=> AMP + Diphosphate + Long-chain acyl-CoA (R00390, EC 6.2.1.3). Catalysed by long-chain-fatty-acid---CoA ligase: 113491865, Acsl; long-chain-fatty-acid---CoA ligase: 113496566.
  Malonate => Malonyl-CoA. ATP + Malonate + CoA <=> AMP + Diphosphate + Malonyl-CoA (R12300, EC 6.2.1.76, 6.2.1.-). Catalysed by malonyl-CoA/methylmalonyl-CoA synthetase: Acsf3 (113494291).

Other genes on the map:
  ND-ACP (113501740): acyl carrier protein, mitochondrial isoform X1 [K03955]
  113494539: estradiol 17-beta-dehydrogenase 8 [K13370; EC 1.1.1.62, 1.1.1.239]

Name of this pathway: Fatty acid biosynthesis - Trichoplusia ni (cabbage looper)
KEGG pathway tnl00061
Class: Metabolism > Lipid metabolism

Modules complete in this genome:
  beta-Oxidation, acyl-CoA synthesis (M00086)
  Fatty acid biosynthesis, initiation (M00082)
  Fatty acid biosynthesis, elongation (M00083)
